EMBL GEMs Oscillibacter valericigenes Sjm18 20: Citric Acid Cycle
Organism: Oscillibacter valericigenes Sjm18 20
8 reactions and 7 genes.
The model file names no subsystems; reactions are grouped by the subsystem or pathway that their identifiers have in BiGG, VMH, KEGG or MetaCyc, so a group may be only a fragment of its pathway.

1. Oxoglutarate dehydrogenase (dihydrolipoamide S-succinyltransferase) (AKGDb), EC 2.3.1.61
   CoA + S Succinyldihydrolipoamide => Succinyl-CoA + Dihydrolipoamide  (cytosol)
   Genes: WP_014117997.1 or WP_014118548.1

2. Fumarase (FUM), EC 4.2.1.2
   Fumarate + H2O <=> L-Malate  (cytosol)
   Genes: WP_014119519.1

3. Malate dehydrogenase (MDH), EC 1.1.1.37
   L-Malate + NAD+ <=> H+ + NADH + Oxaloacetate  (cytosol)
   Genes: WP_083855652.1

4. Citrate synthase (CS), EC 2.3.3.3
   Acetyl-CoA + H2O + Oxaloacetate => Citrate + CoA + H+  (cytosol)
   Genes: WP_014118746.1

5. Aconitase (ACONT), EC 4.2.1.3
   Citrate <=> Isocitrate  (cytosol)
   Genes: WP_014119189.1

6. Aconitase (half-reaction B, Isocitrate hydro-lyase) (ACONTb), EC 4.2.1.3
   Cis-Aconitate + H2O <=> Isocitrate  (cytosol)
   Genes: WP_014119189.1

7. Isocitrate dehydrogenase (NADP) (ICDHyr), EC 1.1.1.42
   Isocitrate + NADP+ <=> 2-Oxoglutarate + CO2 + NADPH  (cytosol)
   Genes: WP_014119190.1

8. Aconitase (half-reaction A, Citrate hydro-lyase) (ACONTa), EC 4.2.1.3
   Citrate <=> Cis-Aconitate + H2O  (cytosol)
   Genes: WP_014119189.1